L-tryptophan biosynthesis in Halomonas heilongjiangensis

Class: Amino-acid biosynthesis. Proteins placed by automatic annotation (unreviewed entries).

Sub-pathway: L-tryptophan from chorismate
Step 1 of 5: anthranilate synthase (EC 4.1.3.27). Genes: trpE (C1H66_02210, A0A2N7TTQ1)
  chorismate + L-glutamine = anthranilate + pyruvate + L-glutamate + H(+) [RHEA:21732]
Step 2 of 5: anthranilate phosphoribosyltransferase (EC 2.4.2.18). Genes: trpD (C1H66_02220, A0A2N7TTN2)
  N-(5-phospho-beta-D-ribosyl)anthranilate + diphosphate = 5-phospho-alpha-D-ribose 1-diphosphate + anthranilate [RHEA:11768]
Step 3 of 5: phosphoribosylanthranilate isomerase (EC 5.3.1.24). Genes: trpF (C1H66_16475, A0A2N7TJ45)
  N-(5-phospho-beta-D-ribosyl)anthranilate = 1-(2-carboxyphenylamino)-1-deoxy-D-ribulose 5-phosphate [RHEA:21540]
Step 4 of 5: indole-3-glycerol-phosphate synthase (EC 4.1.1.48). Genes: trpC (C1H66_02225, A0A2N7TTQ9)
  1-(2-carboxyphenylamino)-1-deoxy-D-ribulose 5-phosphate + H(+) = (1S,2R)-1-C-(indol-3-yl)glycerol 3-phosphate + CO2 + H2O [RHEA:23476]
Step 5 of 5: tryptophan synthase (EC 4.2.1.20). Genes: trpB (C1H66_16470, A0A2N7TJ57), trpA (C1H66_16465, A0A2N7TJA1)
  (1S,2R)-1-C-(indol-3-yl)glycerol 3-phosphate + L-serine = D-glyceraldehyde 3-phosphate + L-tryptophan + H2O [RHEA:10532]
